Cocaine addiction - Capricornis sumatraensis (Sumatran serow)
KEGG pathway csum05030
Organism: Capricornis sumatraensis (Sumatran serow) (Eukaryotes > Animals > Mammals > Artiodactyla)
Genes are placed on KEGG's reference pathway by orthology. The organism may not use every step.
Class: Human Diseases > Substance dependence

Interactions and regulation (reference wiring, genes placed by orthology):
  Key: -> activation, -| inhibition, => induced expression, =| repressed expression, --- binding, -+- dissociation, ..> indirect effect, -/- lost interaction, ... state change.
  L-Glutamate -> GRM2/GRM3
  GRM2/GRM3 -> GNAI3/GNAI1/GNAI2
  GNAI3/GNAI1/GNAI2 -| ADCY5
  ADCY5 -> 3',5'-Cyclic AMP
  3',5'-Cyclic AMP -> PRKACB/PRKACA
  Dopamine -> DRD1; DRD2
  DRD2 -> GNAI3/GNAI1/GNAI2
  DRD1 -> GNAS/138091473 [GNAS]
  GNAS/138091473 [GNAS] -> ADCY5
  Cocaine (USP) -| SLC6A3
  PRKACB/PRKACA -> CREB1 group (CREB1, ATF2, ATF4, CREB3L4, CREB3L2, CREB3, CREB3L3, CREB3L1, CREB5, ATF6B)
  CREB1 group => PDYN; BDNF
  GPSM1 -| GNAI3/GNAI1/GNAI2
  RGS9 -| GNAI3/GNAI1/GNAI2
  GRIN1 group (GRIN1, GRIN2A, GRIN2B, GRIN2C, GRIN2D, GRIN3A, GRIN3B) --- DLG4
  CDK5R1 --- CDK5
  CDK5 -> DLG4; PPP1R1B (phosphorylation)
  PPP1R1B -| PRKACB/PRKACA
  the complex of JUN + FOSB => GRIA2; NFKB1/RELA; CDK5

Genes:
  MAOA (138070808): monoamine oxidase [K00274; EC 1.4.3.4]
  MAOB (138071419): monoamine oxidase [K00274; EC 1.4.3.4]
  TH (138084229): tyrosine 3-monooxygenase [K00501; EC 1.14.16.2]
  DDC (138080479): aromatic-L-amino-acid/L-tryptophan decarboxylase [K01593; EC 4.1.1.28, 4.1.1.105]
  CDK5 (138080302): cyclin-dependent kinase 5 [K02090; EC 2.7.11.22]
  NFKB1 (138082416): nuclear factor NF-kappa-B p105 subunit [K02580]
  DRD1 (138074062): dopamine receptor D1 [K04144]
  DRD2 (138092573): dopamine receptor D2 [K04145]
  PRKACB (138071678): protein kinase A [K04345; EC 2.7.11.11]
  PRKACA (138085928): protein kinase A [K04345; EC 2.7.11.11]
  BDNF (138092878): brain-derived neurotrophic factor [K04355]
  ATF4 (138078201): cyclic AMP-dependent transcription factor ATF-4 [K04374]
  JUN (138072648): transcription factor AP-1 [K04448]
  ATF2 (138077037): cyclic AMP-dependent transcription factor ATF-2 [K04450]
  GRM2 (138087442): metabotropic glutamate receptor 2 [K04605]
  GRM3 (138080141): metabotropic glutamate receptor 3 [K04606]
  GNAI3 (138073185): guanine nucleotide-binding protein G(i) subunit alpha [K04630]
  GNAI1 (138080483): guanine nucleotide-binding protein G(i) subunit alpha [K04630]
  GNAI2 (138087294): guanine nucleotide-binding protein G(i) subunit alpha [K04630]
  GNAS (138091471): guanine nucleotide-binding protein G(s) subunit alpha [K04632]
  138091473: guanine nucleotide-binding protein G(s) subunit alpha [K04632]
  RELA (138083029): transcription factor p65 [K04735]
  SLC6A3 (138094546): solute carrier family 6 (neurotransmitter transporter, dopamine) member 3 [K05036]
  GRIA2 (138093863): glutamate receptor 2 [K05198]
  GRIN1 (138093089): glutamate receptor ionotropic, NMDA 1 [K05208]
  GRIN2A (138075961): glutamate receptor ionotropic, NMDA 2A [K05209]
  GRIN2B (138078243): glutamate receptor ionotropic, NMDA 2B [K05210]
  GRIN2C (138084158): glutamate receptor ionotropic, NMDA 2C [K05211]
  GRIN2D (138096250): glutamate receptor ionotropic, NMDA 2D [K05212]
  GRIN3A (138081420): glutamate receptor ionotropic, NMDA 3A [K05213]
  GRIN3B (138086282): glutamate receptor ionotropic, NMDA 3B [K05214]
  CREB1 (138076473): cyclic AMP-responsive element-binding protein 1 [K05870]
  ADCY5 (138086099): adenylate cyclase 5 [K08045; EC 4.6.1.1]
  SLC18A2 (138070141): MFS transporter, DHA1 family, solute carrier family 18 (vesicular amine transporter), member A1/2 [K08155]
  SLC18A1 (138081193): MFS transporter, DHA1 family, solute carrier family 18 (vesicular amine transporter), member A1/2 [K08155]
  FOSB (138096275): protein FosB [K09029]
  CREB5 (138079945): cyclic AMP-responsive element-binding protein 5 [K09047]
  CREB3L4 (138074071): cyclic AMP-responsive element-binding protein 3 [K09048]
  CREB3L2 (138080153): cyclic AMP-responsive element-binding protein 3 [K09048]
  CREB3 (138081377): cyclic AMP-responsive element-binding protein 3 [K09048]
  CREB3L3 (138085766): cyclic AMP-responsive element-binding protein 3 [K09048]
  CREB3L1 (138092475): cyclic AMP-responsive element-binding protein 3 [K09048]
  ATF6B (138069706): cyclic AMP-dependent transcription factor ATF-6 beta [K09049]
  CDK5R1 (138084439): cyclin-dependent kinase 5 activator 1 [K11716]
  DLG4 (138082847): discs large protein 4 [K11828]
  RGS9 (138083188): regulator of G-protein signaling 9 [K13765]
  PPP1R1B (138084731): protein phosphatase 1 regulatory subunit 1B [K15494]
  GPSM1 (138079210): G-protein signaling modulator 1 [K15839]
  PDYN (138091847): proenkephalin B (prodynorphin) [K15840]
